Nucleotide excision repair - Mycoplasmoides genitalium G37
KEGG pathway mge03420
Organism: Mycoplasmoides genitalium G37 (Prokaryotes > Bacteria > Mycoplasmatota > Mycoplasmoides)
Derived from the reference map by orthology, which does not show that the pathway is active here.
Class: Genetic Information Processing > Replication and repair

Genes
  uvrA (MG_421): excinuclease ABC, A subunit [K03701]
  uvrB (MG_073): excinuclease ABC, B subunit [K03702]
  MG_206: excinuclease ABC, C subunit [K03703]
  MG_244: UvrD/REP helicase [K03657; EC 5.6.2.4]
  ligA (MG_254): DNA ligase, NAD-dependent [K01972; EC 6.5.1.2]
